AMP biosynthesis via de novo pathway in Rhodopirellula baltica SH 1

Class: Purine metabolism. Proteins placed by automatic annotation (unreviewed entries).

Sub-pathway: AMP from IMP
Step 2 of 2: adenylosuccinate lyase (EC 4.3.2.2). Genes: purB (RB8343, Q7UFU0)
  N(6)-(1,2-dicarboxyethyl)-AMP = fumarate + AMP [RHEA:16853]
  (2S)-2-[5-amino-1-(5-phospho-beta-D-ribosyl)imidazole-4-carboxamido]succinate = 5-amino-1-(5-phospho-beta-D-ribosyl)imidazole-4-carboxamide + fumarate [RHEA:23920]
